Organism: Streptomyces eurocidicus. Proteins placed by automatic annotation (unreviewed entries).

Sub-pathway: L-serine from 3-phospho-D-glycerate
Step 1 of 3: phosphoglycerate dehydrogenase (EC 1.1.1.95); 2-oxoglutarate reductase (EC 1.1.1.399). Genes: AF335_30125 (A0A2N8NNZ2)
  (2R)-3-phosphoglycerate + NAD(+) = 3-phosphooxypyruvate + NADH + H(+) [RHEA:12641]
  (R)-2-hydroxyglutarate + NAD(+) = 2-oxoglutarate + NADH + H(+) [RHEA:49612]
Step 2 of 3: phosphoserine transaminase (EC 2.6.1.52). Genes: serC (AF335_28695, A0A2N8NPQ0)
  O-phospho-L-serine + 2-oxoglutarate = 3-phosphooxypyruvate + L-glutamate [RHEA:14329]
  4-(phosphooxy)-L-threonine + 2-oxoglutarate = (R)-3-hydroxy-2-oxo-4-phosphooxybutanoate + L-glutamate [RHEA:16573]
Step 3 of 3: phosphoserine phosphatase (EC 3.1.3.3). Genes: AF335_32550 (A0A2N8NM57)
  O-phospho-L-serine + H2O = L-serine + phosphate [RHEA:21208]
  O-phospho-D-serine + H2O = D-serine + phosphate [RHEA:24873]

Pathway: L-serine biosynthesis (amino-acid biosynthesis) in Streptomyces eurocidicus.
